Tetrahydrofolate interconversion in Falco tinnunculus

Class: One-carbon metabolism. Proteins placed by automatic annotation (unreviewed entries).

Member: glycine hydroxymethyltransferase (EC 2.1.2.1). Genes: ENSFTIG00000007271.1 (A0A8C4UBR5)
  (6R)-5,10-methylene-5,6,7,8-tetrahydrofolate + glycine + H2O = (6S)-5,6,7,8-tetrahydrofolate + L-serine [RHEA:15481]
Member: methylenetetrahydrofolate reductase (NADPH) (EC 1.5.1.53); methylenetetrahydrofolate reductase [NAD(P)H] (EC 1.5.1.20). Genes: ENSFTIG00000011773.1 (A0A8C4UV22)
  (6S)-5-methyl-5,6,7,8-tetrahydrofolate + NADP(+) = (6R)-5,10-methylene-5,6,7,8-tetrahydrofolate + NADPH + H(+) [RHEA:19817]
Member: formate--tetrahydrofolate ligase (EC 6.3.4.3). Genes: ENSFTIG00000014306.1 (A0A8C4V5G5), ENSFTIG00000014792.1 (A0A8C4V9P7)
  (6S)-5,6,7,8-tetrahydrofolate + formate + ATP = (6R)-10-formyltetrahydrofolate + ADP + phosphate [RHEA:20221]
Member: methenyltetrahydrofolate cyclohydrolase (EC 3.5.4.9); formate--tetrahydrofolate ligase (EC 6.3.4.3). Genes: ENSFTIG00000014306.1 (A0A8C4V4B4)
  (6R)-5,10-methenyltetrahydrofolate + H2O = (6R)-10-formyltetrahydrofolate + H(+) [RHEA:23700]
  (6S)-5,6,7,8-tetrahydrofolate + formate + ATP = (6R)-10-formyltetrahydrofolate + ADP + phosphate [RHEA:20221]
Other members. Genes: ENSFTIG00000000161.1 (A0A8C4XIY3)
